A KEGG organism pathway
Organism: Pseudoalteromonas piscicida (Prokaryotes > Bacteria > other Gammaproteobacteria > Pseudoalteromonas)
Derived from the reference map by orthology, which does not show that the pathway is active here.

Reaction sequence 1
(1) Chorismate <=> 4-Hydroxybenzoate. 4-Hydroxybenzoate + Pyruvate <=> Chorismate (R01302, EC 4.1.3.40). Catalysed by chorismate lyase: B1L02_02490.
(2) 4-Hydroxybenzoate + all-trans-Polyprenyl diphosphate => 4-Hydroxy-3-polyprenylbenzoate. all-trans-Polyprenyl diphosphate + 4-Hydroxybenzoate <=> 4-Hydroxy-3-polyprenylbenzoate + Diphosphate (R05000, EC 2.5.1.39). Catalysed by 4-hydroxybenzoate polyprenyltransferase: B1L02_02495.
(3) 4-Hydroxy-3-polyprenylbenzoate => 2-Polyprenylphenol. 2-Polyprenylphenol + CO2 <=> 4-Hydroxy-3-polyprenylbenzoate (R04985, EC 4.1.1.98). Catalysed by 4-hydroxy-3-polyprenylbenzoate decarboxylase: B1L02_00465; flavin prenyltransferase: B1L02_14340.
(4) 2-Polyprenylphenol => 2-Polyprenyl-6-hydroxyphenol. 2-Polyprenylphenol + NADPH + H+ + Oxygen <=> 2-Polyprenyl-6-hydroxyphenol + NADP+ + H2O (R08768, EC 1.14.13.240). Catalysed by 2-polyprenylphenol 6-hydroxylase: B1L02_13125.
(5) 2-Polyprenyl-6-hydroxyphenol => 2-Polyprenyl-6-methoxyphenol. 2-Polyprenyl-6-hydroxyphenol + S-Adenosyl-L-methionine <=> 2-Polyprenyl-6-methoxyphenol + S-Adenosyl-L-homocysteine (R08769, EC 2.1.1.222). Catalysed by 2-polyprenyl-6-hydroxyphenyl methylase / 3-demethylubiquinone-9 3-methyltransferase: B1L02_07965.
(6) 2-Polyprenyl-6-methoxyphenol => 2-Methoxy-6-all-trans-polyprenyl-1,4-benzoquinol. 2-Polyprenyl-6-methoxyphenol + Oxygen <=> 2-Methoxy-6-all-trans-polyprenyl-1,4-benzoquinol + H2O (R12658, EC 1.14.13.-). Catalysed by 2-octaprenyl-6-methoxyphenol hydroxylase: B1L02_13130.
(7) 2-Methoxy-6-all-trans-polyprenyl-1,4-benzoquinol => 5-Methoxy-2-methyl-3-(all-trans-polyprenyl)benzene-1,4-diol. S-Adenosyl-L-methionine + 2-Methoxy-6-all-trans-polyprenyl-1,4-benzoquinol <=> S-Adenosyl-L-homocysteine + 5-Methoxy-2-methyl-3-(all-trans-polyprenyl)benzene-1,4-diol (R09737, EC 2.1.1.201). Catalysed by demethylmenaquinone methyltransferase / 2-methoxy-6-polyprenyl-1,4-benzoquinol methylase: B1L02_17610.
(8) 5-Methoxy-2-methyl-3-(all-trans-polyprenyl)benzene-1,4-diol => 3-Demethylubiquinol. 5-Methoxy-2-methyl-3-(all-trans-polyprenyl)benzene-1,4-diol + Reduced acceptor + Oxygen <=> 3-Demethylubiquinol + Acceptor + H2O (R12067, EC 1.14.99.60). Catalysed by 3-demethoxyubiquinol 3-hydroxylase: B1L02_13385.
(9) 3-Demethylubiquinol => Ubiquinol. S-Adenosyl-L-methionine + 3-Demethylubiquinol <=> S-Adenosyl-L-homocysteine + Ubiquinol (R12657, EC 2.1.1.64). Catalysed by 2-polyprenyl-6-hydroxyphenyl methylase / 3-demethylubiquinone-9 3-methyltransferase: B1L02_07965.

Further reactions
* Chorismate <=> Isochorismate (R01717, EC 5.4.4.2). Catalysed by isochorismate synthase: B1L02_00710.
* 1,4-Dihydroxy-2-naphthoyl-CoA => 1,4-Dihydroxy-2-naphthoate. 1,4-Dihydroxy-2-naphthoyl-CoA + H2O <=> 1,4-Dihydroxy-2-naphthoate + CoA (R07262, EC 3.1.2.28). Catalysed by 1,4-dihydroxy-2-naphthoyl-CoA hydrolase: B1L02_01485.
* Demethylmenaquinol => Menaquinol. Demethylmenaquinol + S-Adenosyl-L-methionine <=> Menaquinol + S-Adenosyl-L-homocysteine (R09736, EC 2.1.1.163). Catalysed by demethylmenaquinone methyltransferase / 2-methoxy-6-polyprenyl-1,4-benzoquinol methylase: B1L02_17610.
* Phylloquinone => Phylloquinol. Phylloquinone + NADH + H+ <=> Phylloquinol + NAD+ (R03816, EC 1.6.5.2). Catalysed by NAD(P)H dehydrogenase (quinone): B1L02_12600, B1L02_20970; NAD(P)H dehydrogenase (quinone): B1L02_10125.
* Links 2-Polyprenyl-3-methyl-6-methoxy-1,4-benzoquinone and 2-Polyprenyl-3-methyl-5-hydroxy-6-methoxy-1,4-benzoquinone. 2-Polyprenyl-3-methyl-6-methoxy-1,4-benzoquinone + Reduced acceptor + Oxygen <=> 2-Polyprenyl-3-methyl-5-hydroxy-6-methoxy-1,4-benzoquinone + Acceptor + H2O (R08775, EC 1.14.13.-). Catalysed by 3-demethoxyubiquinol 3-hydroxylase: B1L02_13385.
* Menaquinone => Menaquinol. Menaquinone + H+ + NADH <=> Menaquinol + NAD+ (R02964, EC 1.6.5.2). Catalysed by NAD(P)H dehydrogenase (quinone): B1L02_12600, B1L02_20970; NAD(P)H dehydrogenase (quinone): B1L02_10125.
* 3-(4-Hydroxyphenyl)pyruvate => Homogentisate. 3-(4-Hydroxyphenyl)pyruvate + Oxygen <=> Homogentisate + CO2 (R02521, EC 1.13.11.27). Catalysed by 4-hydroxyphenylpyruvate dioxygenase: hppD (B1L02_03005).
* 2-Polyprenyl-6-methoxyphenol + Oxygen <=> 2-Polyprenyl-6-methoxy-1,4-benzoquinone + H2O (R08773, EC 1.14.13.-). Catalysed by 2-octaprenyl-6-methoxyphenol hydroxylase: B1L02_13130.
* 2-Polyprenyl-6-methoxy-1,4-benzoquinone + S-Adenosyl-L-methionine <=> 2-Polyprenyl-3-methyl-6-methoxy-1,4-benzoquinone + S-Adenosyl-L-homocysteine (R08774). Catalysed by demethylmenaquinone methyltransferase / 2-methoxy-6-polyprenyl-1,4-benzoquinol methylase: B1L02_17610.

This pathway is Ubiquinone and other terpenoid-quinone biosynthesis - Pseudoalteromonas piscicida.
KEGG pathway ppis00130
Class: Metabolism > Metabolism of cofactors and vitamins

Ubiquinone (UQ), also called coenzyme Q, and plastoquinone (PQ) are electron carriers in oxidative phosphorylation and photosynthesis, respectively. The quinoid nucleus of ubiquinone is derived from the shikimate pathway; 4-hydroxybenzoate is directly formed from chorismate in bacteria, while it can be formed from either chorismate or tyrosine in yeast. The following biosynthesis of terpenoid moiety involves reactions of prenylation, decarboxylation, and three hydroxylations alternating with three methylations. The order of these reactions are somewhat different between bacteria and yeast. Phylloquinone (vitamin K1), menaquinone (vitamin K2), and tocopherol (vitamin E) are fat-soluble vitamins. Phylloquinone is a compound present in all photosynthetic plants serving as a cofactor for photosystem I-mediated electron transport. Menaquinone is an obligatory component of the electron-transfer pathway in bacteria.

Modules complete in this genome
* Ubiquinone biosynthesis, prokaryotes, chorismate (+ polyprenyl-PP) => ubiquinol (M00117)
